Organism: Tricholaema leucomelas. Proteins placed by automatic annotation (unreviewed entries).

Sub-pathway: D-glyceraldehyde 3-phosphate and glycerone phosphate from D-glucose
Step 1 of 4: hexokinase (EC 2.7.1.1); glucokinase (EC 2.7.1.2). Genes: Hk2_1 (TRILEU_R08377, A0A852INY4), Hk1_0 (TRILEU_R13309, A0A852IPE2), Hk1_1 (TRILEU_R13314, A0A852IYU6)
  D-glucose + ATP = D-glucose 6-phosphate + ADP + H(+) [RHEA:17825]
  a D-hexose + ATP = a D-hexose 6-phosphate + ADP + H(+) [RHEA:22740]
  D-fructose + ATP = D-fructose 6-phosphate + ADP + H(+) [RHEA:16125]
Step 1 of 4: hexokinase (EC 2.7.1.1); glucokinase (EC 2.7.1.2); mannokinase (EC 2.7.1.7). Genes: Hk2_0 (TRILEU_R07557, A0A852IIQ8), Gck (TRILEU_R09675, A0A852ISJ6)
  D-glucose + ATP = D-glucose 6-phosphate + ADP + H(+) [RHEA:17825]
  a D-hexose + ATP = a D-hexose 6-phosphate + ADP + H(+) [RHEA:22740]
  D-fructose + ATP = D-fructose 6-phosphate + ADP + H(+) [RHEA:16125]
  D-mannose + ATP = D-mannose 6-phosphate + ADP + H(+) [RHEA:11028]
Step 2 of 4: glucose-6-phosphate isomerase (EC 5.3.1.9). Genes: Gpi (TRILEU_R05337, A0A852I3V3)
  alpha-D-glucose 6-phosphate = beta-D-fructose 6-phosphate [RHEA:11816]
Step 3 of 4: 6-phosphofructokinase (EC 2.7.1.11). Genes: Pfkl (TRILEU_R00719, A0A852IBR2), Pfkp (TRILEU_R02430, A0A852IGQ3), Pfkm_0 (TRILEU_R11131, A0A852ILF4), Pfkm_1 (TRILEU_R11132, A0A852IQN5)
  beta-D-fructose 6-phosphate + ATP = beta-D-fructose 1,6-bisphosphate + ADP + H(+) [RHEA:16109]
Step 4 of 4: fructose-bisphosphate aldolase (EC 4.1.2.13). Genes: Aldoc_0 (TRILEU_R04506, A0A852IUF6), Aldob (TRILEU_R02440, A0A852J0P5)
  beta-D-fructose 1,6-bisphosphate = D-glyceraldehyde 3-phosphate + dihydroxyacetone phosphate [RHEA:14729]

Sub-pathway: D-glyceraldehyde 3-phosphate from glycerone phosphate
Step 1 of 1: triose-phosphate isomerase (EC 5.3.1.1); methylglyoxal synthase (EC 4.2.3.3). Genes: Tpi1 (TRILEU_R13173, A0A852JDZ3)
  D-glyceraldehyde 3-phosphate = dihydroxyacetone phosphate [RHEA:18585]
  dihydroxyacetone phosphate = methylglyoxal + phosphate [RHEA:17937]

Sub-pathway: pyruvate from D-glyceraldehyde 3-phosphate
Step 1 of 5: glyceraldehyde-3-phosphate dehydrogenase (phosphorylating) (EC 1.2.1.12); glyceraldehyde-3-phosphate dehydrogenase (NAD(P)(+)) (phosphorylating) (EC 1.2.1.59). Genes: Gapdh (TRILEU_R11354, A0A852J6V5)
  D-glyceraldehyde 3-phosphate + phosphate + NAD(+) = (2R)-3-phospho-glyceroyl phosphate + NADH + H(+) [RHEA:10300]
  S-nitroso-L-cysteinyl-[GAPDH] + L-cysteinyl-[protein] = L-cysteinyl-[GAPDH] + S-nitroso-L-cysteinyl-[protein] [RHEA:66684]
Step 2 of 5: phosphoglycerate kinase (EC 2.7.2.3). Genes: Pgk (TRILEU_R00056, A0A852JBC5)
  (2R)-3-phosphoglycerate + ATP = (2R)-3-phospho-glyceroyl phosphate + ADP [RHEA:14801]
Step 4 of 5: phosphopyruvate hydratase (EC 4.2.1.11). Genes: Eno1 (TRILEU_R00175, A0A852IRM9), Eno4 (TRILEU_R08322, A0A852IZV6), Eno3 (TRILEU_R14534, A0A852J385)
  (2R)-2-phosphoglycerate = phosphoenolpyruvate + H2O [RHEA:10164]
Step 5 of 5: pyruvate kinase (EC 2.7.1.40). Genes: Pkm (TRILEU_R10090, A0A852J4A7)
  pyruvate + ATP = phosphoenolpyruvate + ADP + H(+) [RHEA:18157]

Not placed at a step:
Other members. Genes: Aldoc_1 (TRILEU_R15674, A0A852J724), Eno2 (TRILEU_R13174, A0A852JG27)

Pathway: glycolysis (carbohydrate degradation) in Tricholaema leucomelas.
